Flagellar assembly - Rhizobium lentis
KEGG pathway rln02040
Organism: Rhizobium lentis (Prokaryotes > Bacteria > Alphaproteobacteria > Rhizobium)
The steps and any description are KEGG's general ones. This genome's genes are matched to them by orthology.
Class: Cellular Processes > Cell motility

Genes
fliE (J0663_12085): flagellar hook-basal body complex protein FliE [K02408]
fliF (J0663_12015): flagellar M-ring protein FliF [K02409]
fliG (J0663_12040): flagellar motor switch protein FliG [K02410]
fliI (J0663_12065): flagellar protein export ATPase FliI [K02412; EC 7.4.2.8]
J0663_12115: flagellar basal body-associated FliL family protein [K02415]
J0663_12050: flagellar motor switch protein FliM [K02416]
fliN (J0663_12045): flagellar motor switch protein FliN [K02417]
fliP (J0663_12120): flagellar type III secretion system pore protein FliP [K02419]
fliQ (J0663_12210): flagellar biosynthetic protein FliQ [K02420]
fliR (J0663_12220): flagellar type III secretion system protein FliR [K02421]
flhA (J0663_12215): flagellar biosynthesis protein FlhA [K02400]
flhB (J0663_12035): flagellar biosynthesis protein FlhB [K02401]
flgA (J0663_12095): flagellar basal body P-ring formation protein FlgA [K02386]
flgB (J0663_12075): flagellar basal body rod protein FlgB [K02387]
flgC (J0663_12080): flagellar basal body rod protein FlgC [K02388]
flgD (J0663_12205): flagellar hook assembly protein FlgD [K02389]
J0663_12180: flagellar hook protein FlgE [K02390]
flgF (J0663_12060): flagellar basal-body rod protein FlgF [K02391]
flgG (J0663_12090): flagellar basal-body rod protein FlgG [K02392]
J0663_12110: flagellar basal body L-ring protein FlgH [K02393]
J0663_12100: flagellar basal body P-ring protein FlgI [K02394]
J0663_12230: rod-binding protein [K02395]
flgK (J0663_12185): flagellar hook-associated protein FlgK [K02396]
J0663_12190: flagellar hook-associated family protein [K02397]
J0663_01565: flagellin C [K02406]
J0663_08595: flagellin [K02406]
J0663_12130: flagellin [K02406]
J0663_12135: flagellin [K02406]
J0663_12140: flagellin [K02406]
J0663_12145: flagellin [K02406]
motA (J0663_12055): flagellar motor stator protein MotA [K02556]
J0663_12155: MotB family protein [K02557]
J0663_12160: chemotaxis protein [K10564]
J0663_12165: flagellar hook-length control protein FliK [K10565]
J0663_08035: amino acid ABC transporter substrate-binding protein [K02424]
rpoD (J0663_02270): RNA polymerase sigma factor RpoD [K03086]
rpoN (J0663_10795): RNA polymerase factor sigma-54 [K03092]
rpoN (J0663_30885): RNA polymerase factor sigma-54 [K03092]
